CTR9: predicted functional interactions
Reactome functional interaction network. Organism: Homo sapiens.

CTR9 has a predicted functional interaction (classifier score) with BRD4 (0.89), CDK8 (0.89), CHD1 (0.93), CHD2 (0.89), CSNK2A1 (0.90), CSNK2A2 (0.89), CSNK2B (0.89), EHMT2 (0.89), ELL2 (0.89), EP300 (0.90), ERCC6 (0.89), H3C1 (0.89), KLF16 (0.89), LARP7 (0.91), MED15 (0.89), PARP1 (0.89), RPA1 (0.90).